L-histidine biosynthesis in Acinetobacter wuhouensis

Class: Amino-acid biosynthesis. Proteins placed by automatic annotation (unreviewed entries).

Sub-pathway: L-histidine from 5-phospho-alpha-D-ribose 1-diphosphate
Step 1 of 9: ATP phosphoribosyltransferase (EC 2.4.2.17). Genes: hisG (EXU28_15030, A0A385C3H0)
  1-(5-phospho-beta-D-ribosyl)-ATP + diphosphate = 5-phospho-alpha-D-ribose 1-diphosphate + ATP [RHEA:18473]
Step 3 of 9: phosphoribosyl-AMP cyclohydrolase (EC 3.5.4.19); phosphoribosyl-ATP diphosphatase (EC 3.6.1.31). Genes: hisI (EXU28_07035, A0A4Q7AHF7)
  1-(5-phospho-beta-D-ribosyl)-5'-AMP + H2O = 1-(5-phospho-beta-D-ribosyl)-5-[(5-phospho-beta-D-ribosylamino)methylideneamino]imidazole-4-carboxamide [RHEA:20049]
  1-(5-phospho-beta-D-ribosyl)-ATP + H2O = 1-(5-phospho-beta-D-ribosyl)-5'-AMP + diphosphate + H(+) [RHEA:22828]
Step 4 of 9: 1-(5-phosphoribosyl)-5-[(5-phosphoribosylamino)methylideneamino]imidazole-4-carboxamide isomerase (EC 5.3.1.16). Genes: hisA (EXU28_06700, A0A385C7Q0)
  1-(5-phospho-beta-D-ribosyl)-5-[(5-phospho-beta-D-ribosylamino)methylideneamino]imidazole-4-carboxamide = 5-[(5-phospho-1-deoxy-D-ribulos-1-ylimino)methylamino]-1-(5-phospho-beta-D-ribosyl)imidazole-4-carboxamide [RHEA:15469]
Step 5 of 9: imidazole glycerol-phosphate synthase (EC 4.3.2.10). Genes: hisF (EXU28_06665, A0A4Q7AK26)
  5-[(5-phospho-1-deoxy-D-ribulos-1-ylimino)methylamino]-1-(5-phospho-beta-D-ribosyl)imidazole-4-carboxamide + L-glutamine = D-erythro-1-(imidazol-4-yl)glycerol 3-phosphate + 5-amino-1-(5-phospho-beta-D-ribosyl)imidazole-4-carboxamide + L-glutamate + H(+) [RHEA:24793]
Step 5 of 9: imidazole glycerol-phosphate synthase (EC 4.3.2.10); glutaminase (EC 3.5.1.2). Genes: hisH (EXU28_06725, A0A4V2DN83)
  5-[(5-phospho-1-deoxy-D-ribulos-1-ylimino)methylamino]-1-(5-phospho-beta-D-ribosyl)imidazole-4-carboxamide + L-glutamine = D-erythro-1-(imidazol-4-yl)glycerol 3-phosphate + 5-amino-1-(5-phospho-beta-D-ribosyl)imidazole-4-carboxamide + L-glutamate + H(+) [RHEA:24793]
  L-glutamine + H2O = L-glutamate + NH4(+) [RHEA:15889]
Step 6 of 9: imidazoleglycerol-phosphate dehydratase (EC 4.2.1.19). Genes: hisB (EXU28_06730, A0A385CA66)
  D-erythro-1-(imidazol-4-yl)glycerol 3-phosphate = 3-(imidazol-4-yl)-2-oxopropyl phosphate + H2O [RHEA:11040]
Step 7 of 9: histidinol-phosphate transaminase (EC 2.6.1.9). Genes: hisC (EXU28_15040, A0A4Q7AG14)
  L-histidinol phosphate + 2-oxoglutarate = 3-(imidazol-4-yl)-2-oxopropyl phosphate + L-glutamate [RHEA:23744]
Step 9 of 9: histidinol dehydrogenase (EC 1.1.1.23). Genes: hisD (EXU28_15035, A0A4V2DMS2)
  L-histidinol + 2 NAD(+) + H2O = L-histidine + 2 NADH + 3 H(+) [RHEA:20641]

Not placed at a step:
Other members. Genes: hisZ (EXU28_10205, A0A385C3H9)
